(R)-pantothenate biosynthesis in Promicromonospora sukumoe

Class: Cofactor biosynthesis. Proteins placed by automatic annotation (unreviewed entries).

Sub-pathway: (R)-pantoate from 3-methyl-2-oxobutanoate
Step 1 of 2: 3-methyl-2-oxobutanoate hydroxymethyltransferase (EC 2.1.2.11). Genes: panB (FHX71_003087, A0A7W3PEK6)
  (6R)-5,10-methylene-5,6,7,8-tetrahydrofolate + 3-methyl-2-oxobutanoate + H2O = 2-dehydropantoate + (6S)-5,6,7,8-tetrahydrofolate [RHEA:11824]

Sub-pathway: beta-alanine from L-aspartate
Step 1 of 1: aspartate 1-decarboxylase (EC 4.1.1.11). Genes: panD (FHX71_004394, A0A7W3PFY5)
  L-aspartate + H(+) = beta-alanine + CO2 [RHEA:19497]

Sub-pathway: (R)-pantothenate from (R)-pantoate and beta-alanine
Step 1 of 1: pantoate--beta-alanine ligase (AMP-forming) (EC 6.3.2.1). Genes: panC (FHX71_004395, A0A7W3PGA6)
  (R)-pantoate + beta-alanine + ATP = (R)-pantothenate + AMP + diphosphate + H(+) [RHEA:10912]
